Cell wall organisation > hemicellulose > heteromannan > biosynthesis > mannan synthase activities > mannan synthase (CSLA)
Solanum tuberosum, MapMan bin assignment (PLAZA 5.0)

Identifier: 21.2.3.1.1.1
Parent bin: Cell wall organisation > hemicellulose > heteromannan > biosynthesis > mannan synthase activities

Genes assigned to this bin (6):
LOC102596035, PGSC0003DMG400023381, LOC102598153, LOC102578162, LOC102590208, LOC102596604
